A KEGG organism pathway
Organism: Cycloclasticus sp. P1 (Prokaryotes > Bacteria > other Gammaproteobacteria > Cycloclasticus)
Genes are placed on KEGG's reference pathway by orthology. The organism may not use every step.

[Reaction sequence 1]
1. Catechol => 2-Hydroxymuconate semialdehyde. Catechol + Oxygen <=> 2-Hydroxymuconate semialdehyde (R00816, EC 1.13.11.2). Catalysed by catechol 2,3-dioxygenase: xylE (Q91_0505).
2. 2-Hydroxymuconate semialdehyde => 2-Hydroxymuconate. 2-Hydroxymuconate semialdehyde + NAD+ + H2O <=> 2-Hydroxymuconate + NADH + H+ (R02762, EC 1.2.1.85). Catalysed by aminomuconate-semialdehyde/2-hydroxymuconate-6-semialdehyde dehydrogenase: xylG (Q91_0507), lapC (Q91_1784).
3. 2-Hydroxymuconate <=> gamma-Oxalocrotonate (R03966, EC 5.3.2.6). Catalysed by 4-oxalocrotonate tautomerase: nahJ (Q91_0512).
4. gamma-Oxalocrotonate => 2-Hydroxy-2,4-pentadienoate. gamma-Oxalocrotonate <=> 2-Hydroxy-2,4-pentadienoate + CO2 (R02602, EC 4.1.1.77). Catalysed by 2-oxo-3-hexenedioate decarboxylase: Q91_0511.
Alternative to steps 2-4: 2-Hydroxymuconate semialdehyde => 2-Hydroxy-2,4-pentadienoate. 2-Hydroxy-2,4-pentadienoate + Formate <=> 2-Hydroxymuconate semialdehyde + H2O (R02604, EC 3.7.1.9). Catalysed by 2-hydroxymuconate-semialdehyde hydrolase: bphD1 (Q91_1790), Q91_2195, Q91_0515.
5. 2-Hydroxy-2,4-pentadienoate => 4-Hydroxy-2-oxopentanoate. 2-Hydroxy-2,4-pentadienoate + H2O <=> 4-Hydroxy-2-oxopentanoate (R02601, EC 4.2.1.80). Catalysed by 2-oxopent-4-enoate/cis-2-oxohex-4-enoate hydratase: Q91_0508.
6. 4-Hydroxy-2-oxopentanoate => Pyruvate + Acetaldehyde. Acetaldehyde + Pyruvate <=> 4-Hydroxy-2-oxopentanoate (R00750, EC 4.1.3.39). Catalysed by 4-hydroxy-2-oxovalerate/4-hydroxy-2-oxohexanoate aldolase: lapG (Q91_1491), Q91_0510.
7. Acetaldehyde <=> Acetyl-CoA. Acetaldehyde + CoA + NAD+ <=> Acetyl-CoA + NADH + H+ (R00228, EC 1.2.1.10). Catalysed by acetaldehyde/propanal dehydrogenase: Q91_1490, nahO (Q91_0509).
8. New starting compound: 4-Methylcatechol => 2-Hydroxy-5-methyl-cis,cis-muconic semialdehyde. 4-Methylcatechol + Oxygen <=> 2-Hydroxy-5-methyl-cis,cis-muconic semialdehyde (R05295, EC 1.13.11.2). Catalysed by catechol 2,3-dioxygenase: xylE.
9. 2-Hydroxy-5-methyl-cis,cis-muconic semialdehyde => 2-Hydroxy-5-methyl-cis,cis-muconate. 2-Hydroxy-5-methyl-cis,cis-muconic semialdehyde + NAD+ + H2O <=> 2-Hydroxy-5-methyl-cis,cis-muconate + NADH + H+ (R05353, EC 1.2.1.85). Catalysed by aminomuconate-semialdehyde/2-hydroxymuconate-6-semialdehyde dehydrogenase: xylG, lapC.
10. 2-Hydroxy-5-methyl-cis,cis-muconate <=> 2-Oxo-5-methyl-cis-muconate (R05389, EC 5.3.2.6). Catalysed by 4-oxalocrotonate tautomerase: nahJ.
11. 2-Oxo-5-methyl-cis-muconate => 2-Hydroxy-cis-hex-2,4-dienoate. 2-Oxo-5-methyl-cis-muconate <=> 2-Hydroxy-cis-hex-2,4-dienoate + CO2 (R05374, EC 4.1.1.77). Catalysed by 2-oxo-3-hexenedioate decarboxylase: Q91_0511.
Alternative to steps 9-11: 2-Hydroxy-5-methyl-cis,cis-muconic semialdehyde => 2-Hydroxy-cis-hex-2,4-dienoate. 2-Hydroxy-5-methyl-cis,cis-muconic semialdehyde + H2O <=> Formate + 2-Hydroxy-cis-hex-2,4-dienoate (R05865, EC 3.7.1.9). Catalysed by 2-hydroxymuconate-semialdehyde hydrolase: bphD1, Q91_2195, Q91_0515.
12. 2-Hydroxy-cis-hex-2,4-dienoate => 4-Hydroxy-2-oxohexanoic acid. 2-Hydroxy-cis-hex-2,4-dienoate + H2O <=> 4-Hydroxy-2-oxohexanoic acid (R05864, EC 4.2.1.132). Catalysed by 2-oxopent-4-enoate/cis-2-oxohex-4-enoate hydratase: Q91_0508.
13. 4-Hydroxy-2-oxohexanoic acid => Pyruvate + Propanal. Propanal + Pyruvate <=> 4-Hydroxy-2-oxohexanoic acid (R05298, EC 4.1.3.43). Catalysed by 4-hydroxy-2-oxovalerate/4-hydroxy-2-oxohexanoate aldolase: lapG, Q91_0510.
14. Propanal => Propanoyl-CoA. Propanal + NAD+ + CoA <=> Propanoyl-CoA + NADH + H+ (R09097, EC 1.2.1.87). Catalysed by acetaldehyde/propanal dehydrogenase: Q91_1490, nahO.

[Further reactions]
3-Oxoadipyl-CoA => Succinyl-CoA + Acetyl-CoA. Succinyl-CoA + Acetyl-CoA <=> CoA + 3-Oxoadipyl-CoA (R00829, EC 2.3.1.16). Catalysed by acetyl-CoA acyltransferase: Q91_1205, Q91_0697.
2-Carboxy-2,5-dihydro-5-oxofuran-2-acetate <=> 2-Oxo-2,3-dihydrofuran-5-acetate. 2-Carboxy-2,5-dihydro-5-oxofuran-2-acetate <=> 2-Oxo-2,3-dihydrofuran-5-acetate + CO2 (R03470, EC 4.1.1.44). Catalysed by 4-carboxymuconolactone decarboxylase: Q91_1316.
3-Hydroxypimeloyl-CoA => 3-Oxopimeloyl-CoA. 3-Hydroxypimeloyl-CoA + NAD+ <=> 3-Oxopimeloyl-CoA + NADH + H+ (R05305, EC 1.1.1.35). Catalysed by 3-hydroxyacyl-CoA dehydrogenase: Q91_0696.
3-Oxopimeloyl-CoA => Glutaryl-CoA. 3-Oxopimeloyl-CoA + CoA <=> Glutaryl-CoA + Acetyl-CoA (R05586, EC 2.3.1.16). Catalysed by acetyl-CoA acyltransferase: Q91_1205, Q91_0697.
Acetoacetyl-CoA => Acetyl-CoA. 2 Acetyl-CoA <=> CoA + Acetoacetyl-CoA (R00238, EC 2.3.1.16, 2.3.1.9). Catalysed by acetyl-CoA C-acetyltransferase: Q91_1233, Q91_0417; acetyl-CoA acyltransferase: Q91_1205, Q91_0697.
Glutaconyl-1-CoA => Crotonoyl-CoA. Glutaconyl-1-CoA <=> Crotonoyl-CoA + CO2 (R03028, EC 1.3.8.6, 7.2.4.5). Catalysed by carboxybiotin decarboxylase: Q91_0724.
2,3-Dihydroxybenzoate => 3-Carboxy-2-hydroxymuconate semialdehyde. 2,3-Dihydroxybenzoate + Oxygen <=> 3-Carboxy-2-hydroxymuconate semialdehyde (R01507, EC 1.13.11.14). Catalysed by 2,3-dihydroxy-p-cumate/2,3-dihydroxybenzoate 3,4-dioxygenase: Q91_1899.
3-Sulfocatechol => 2-Hydroxymuconate. 3-Sulfocatechol + Oxygen + H2O <=> 2-Hydroxymuconate + Sulfite (R07795, EC 1.13.11.2). Catalysed by catechol 2,3-dioxygenase: xylE.
Benzoate => (1R,6S)-1,6-Dihydroxycyclohexa-2,4-diene-1-carboxylate. Benzoate + NADH + H+ + Oxygen <=> (1R,6S)-1,6-Dihydroxycyclohexa-2,4-diene-1-carboxylate + NAD+ (R05621, EC 1.14.12.10). Catalysed by benzoate/toluate 1,2-dioxygenase subunit alpha: Q91_0968, benA (Q91_0500); benzoate/toluate 1,2-dioxygenase subunit beta: Q91_0969, cbeB (Q91_0501), Q91_2192.
(1R,6S)-1,6-Dihydroxycyclohexa-2,4-diene-1-carboxylate => Catechol. (1R,6S)-1,6-Dihydroxycyclohexa-2,4-diene-1-carboxylate + NAD+ <=> Catechol + NADH + CO2 + H+ (R00813, EC 1.3.1.25). Catalysed by dihydroxycyclohexadiene carboxylate dehydrogenase: Q91_2245.
Benzoate => (1R,6S)-1,6-Dihydroxycyclohexa-2,4-diene-1-carboxylate. Benzoate + NADPH + H+ + Oxygen <=> (1R,6S)-1,6-Dihydroxycyclohexa-2,4-diene-1-carboxylate + NADP+ (R05622, EC 1.14.12.10). Catalysed by benzoate/toluate 1,2-dioxygenase subunit alpha: Q91_0968, benA; benzoate/toluate 1,2-dioxygenase subunit beta: Q91_0969, cbeB, Q91_2192.

[Compounds on the reference map, across all species]
Pyruvate; Acetyl-CoA; Oxaloacetate; Acetaldehyde; Catechol; Succinyl-CoA; Phenol; 4-Hydroxybenzoate; Benzoate; 2,3-Dihydroxybenzoate; 3,4-Dihydroxybenzoate; Acetoacetyl-CoA; Benzoyl-CoA; Glutaryl-CoA; Hydroquinone; 3-Hydroxybenzoate; 2-Hydroxy-2,4-pentadienoate; 2,5-Dihydroxybenzoate; 2-Hydroxymuconate semialdehyde; 3-Oxoadipate; Crotonoyl-CoA; Pimeloyl-CoA; (S)-3-Hydroxybutanoyl-CoA; 3-Carboxy-cis,cis-muconate; 2-Carboxy-2,5-dihydro-5-oxofuran-2-acetate; Benzene; Resorcinol; 2-Maleylacetate; 3-Oxoadipyl-CoA; Glutaconyl-1-CoA; cis,cis-Muconate; 2-Hydroxymuconate; 4-Methoxybenzoate; Benzene-1,2,4-triol; 4-Hydroxybenzoyl-CoA; gamma-Oxalocrotonate; 2-Oxo-2,3-dihydrofuran-5-acetate; 4-Hydroxy-2-oxopentanoate; 2-Pyrone-4,6-dicarboxylate; 3-Hydroxy-cis,cis-muconate; cis-1,2-Dihydrobenzene-1,2-diol; 4-Carboxy-4-hydroxy-2-oxoadipate; (1E,3E)-4-Hydroxybuta-1,3-diene-1,2,4-tricarboxylate; (1E)-4-Oxobut-1-ene-1,2,4-tricarboxylate; 3-Carboxy-2-hydroxymuconate semialdehyde; 4-Carboxy-2-hydroxymuconate semialdehyde; 3-Carboxy-2,5-dihydro-5-oxofuran-2-acetate; 2-Hydroxy-2-hydropyrone-4,6-dicarboxylate; Parapyruvate; 4-Methylene-2-oxoglutarate; (1R,6S)-1,6-Dihydroxycyclohexa-2,4-diene-1-carboxylate; Cyclohexa-1,5-diene-1-carbonyl-CoA; 2-Aminobenzenesulfonate; 3-Sulfocatechol; 3-Hydroxypimeloyl-CoA; 3-Oxopimeloyl-CoA; 6-Carboxyhex-2-enoyl-CoA; 6-Hydroxycyclohex-1-ene-1-carbonyl-CoA; Cyclohexa-2,5-diene-1-carbonyl-CoA; Cyclohexa-1,4-diene-1-carbonyl-CoA; Cyclohex-1-ene-1-carbonyl-CoA; 2-Hydroxycyclohexane-1-carbonyl-CoA; 2-Oxocyclohexane-1-carbonyl-CoA; 6-Oxocyclohex-1-ene-1-carbonyl-CoA; Cyclohexane-1-carboxylate; Cyclohexane-1-carbonyl-CoA; 5-Carboxy-2-pentenoyl-CoA; (S)-5-Oxo-2,5-dihydrofuran-2-acetate; 3,4-Didehydroadipyl-CoA; 3,4-Didehydroadipyl-CoA semialdehyde; 2,3-Epoxy-2,3-dihydrobenzoyl-CoA; 2,6-Dihydroxybenzoate

The pathway described above: Benzoate degradation - Cycloclasticus sp. P1
KEGG pathway cyq00362
Class: Metabolism > Xenobiotics biodegradation and metabolism

[Modules complete in this genome]
Catechol meta-cleavage, catechol => acetyl-CoA / 4-methylcatechol => propanoyl-CoA (M00569)

[Related pathways]
Glycolysis / Gluconeogenesis; Citrate cycle (TCA cycle); Tyrosine metabolism; Phenylalanine metabolism; Aminobenzoate degradation; Folate biosynthesis
